Multi-process regulation > Programmed Cell Death (PCD) system > PCD suppressor protein kinase (ADI3)
Durio zibethinus, MapMan bin assignment (PLAZA 5.0)

Identifier: 27.2.7
Parent bin: Multi-process regulation > Programmed Cell Death (PCD) system

Genes assigned to this bin (2):
- Duzib133G1294
- Duzib138G0850
